Lysine biosynthesis in Paracoccus sediminis DSM 26170
Subsystem of EMBL GEMs Paracoccus sediminis DSM 26170, a genome-scale metabolic model of Paracoccus sediminis DSM 26170. It holds 3 reactions and 2 genes.
The model file names no subsystems; reactions are grouped by the subsystem or pathway that their identifiers have in BiGG, VMH, KEGG or MetaCyc, so a group may be only a fragment of its pathway.

1. L-2,3,4,5-tetrahydrodipicolinate N2-acetyltransferase, EC 2.3.1.89
   Acetyl-CoA + H2O + 2,3,4,5-Tetrahydrodipicolinate -> CoA + N-Acetyl-L-2-amino-6-oxopimelate  (cytosol)
   Genes: WP_089387521.1

2. E N-acetyl-L,L-diaminopimelate aminotransferase, EC 2.6.1.-
   L-Glutamate + N-Acetyl-L-2-amino-6-oxopimelate <-> 2-Oxoglutarate + N6-Acetyl-LL-2,6-diaminoheptanedioate  (cytosol)
   Genes: WP_089386272.1

3. N-acetyl-L,L-diaminopimelate deacetylase, EC 3.5.1.47
   H2O + N6-Acetyl-LL-2,6-diaminoheptanedioate <-> LL-2,6-Diaminoheptanedioate + Acetate  (cytosol)